Organism: Eragrostis curvula
Source: MapMan bin assignment (PLAZA 5.0)

Genes assigned to this bin (2):
- EJB05_05475
- EJB05_53120

MapMan bin: Cytoskeleton organisation > actin and tubulin folding > CCT chaperonin folding complex > subunit alpha (CCT1)
Identifier: 20.3.1.1
Parent bin: Cytoskeleton organisation > actin and tubulin folding > CCT chaperonin folding complex
